# Folate transport and metabolism - Cyprinus carpio (common carp)
KEGG pathway ccar04981
Organism: Cyprinus carpio (common carp) (Eukaryotes > Animals > Fishes > Cypriniformes)
Derived from the reference map by orthology, which does not show that the pathway is active here.
Class: Organismal Systems > Digestive system

Genes:
- dhfr (109073571): dihydrofolate reductase [K00287; EC 1.5.1.3]
- 109083565: dihydrofolate reductase-like [K00287; EC 1.5.1.3]
- zgc:153031 (109109948): dihydrofolate reductase-like isoform X1 [K00287; EC 1.5.1.3]
- mthfd1a (109061507): methylenetetrahydrofolate dehydrogenase (NADP+) / methenyltetrahydrofolate cyclohydrolase / formyltetrahydrofolate synthetase [K00288; EC 1.5.1.5, 3.5.4.9, 6.3.4.3]
- mthfd1b (109107607): LOW QUALITY PROTEIN: C-1-tetrahydrofolate synthase, cytoplasmic-like [K00288; EC 1.5.1.5, 3.5.4.9, 6.3.4.3]
- bhmt (109046108): betaine--homocysteine S-methyltransferase 1 [K00544; EC 2.1.1.5]
- 122141253: betaine-homocysteine S-methyltransferase [K00544; EC 2.1.1.5]
- 109079292: homocysteine S-methyltransferase [K00547; EC 2.1.1.10]
- 109079294: homocysteine S-methyltransferase [K00547; EC 2.1.1.10]
- mtr (109110559): methionine synthase [K00548; EC 2.1.1.13]
- 109093895: thymidylate synthase [K00560; EC 2.1.1.45]
- 109051580: serine hydroxymethyltransferase, mitochondrial-like [K00600; EC 2.1.2.1]
- 109113413: serine hydroxymethyltransferase, cytosolic-like [K00600; EC 2.1.2.1]
- 122136526: glycine hydroxymethyltransferase [K00600; EC 2.1.2.1]
- fpgs (109046222): folylpolyglutamate synthase, mitochondrial [K01930; EC 6.3.2.17]
- 109061498: folylpolyglutamate synthase, mitochondrial-like [K01930; EC 6.3.2.17]
- mthfs (109055118): 5-formyltetrahydrofolate cyclo-ligase-like [K01934; EC 6.3.3.2]
- 109055134: 5-formyltetrahydrofolate cyclo-ligase-like [K01934; EC 6.3.3.2]
- 109045218: LOW QUALITY PROTEIN: multidrug resistance-associated protein 1-like [K05665; EC 7.6.2.3]
- abcc1 (109045274): multidrug resistance-associated protein 1 [K05665; EC 7.6.2.3]
- 109049340: multidrug resistance-associated protein 1-like [K05665; EC 7.6.2.3]
- 109059808: multidrug resistance-associated protein 1-like [K05665; EC 7.6.2.3]
- 109072194: LOW QUALITY PROTEIN: multidrug resistance-associated protein 1-like [K05665; EC 7.6.2.3]
- 109079959: multidrug resistance-associated protein 1-like [K05665; EC 7.6.2.3]
- 109090229: multidrug resistance-associated protein 1-like [K05665; EC 7.6.2.3]
- 109067497: canalicular multispecific organic anion transporter 1-like [K05666]
- 109077536: LOW QUALITY PROTEIN: canalicular multispecific organic anion transporter 1-like [K05666]
- abcc3 (109083650): canalicular multispecific organic anion transporter 2 [K05667]
- abcc5 (109068136): ATP-binding cassette, subfamily C (CFTR/MRP), member 5 [K05668]
- wu:fb13g09 (109106500): ATP-binding cassette, subfamily C (CFTR/MRP), member 5 [K05668]
- abcc5 (109110587): multidrug resistance-associated protein 5 [K05668]
- 109055430: multidrug resistance-associated protein 4-like [K05673]
- 109055432: multidrug resistance-associated protein 4-like [K05673]
- 109048376: broad substrate specificity ATP-binding cassette transporter ABCG2-like [K05681]
- 109048381: broad substrate specificity ATP-binding cassette transporter ABCG2-like [K05681]
- 109062166: ATP-binding cassette sub-family G member 2-like [K05681]
- 109062168: ATP-binding cassette sub-family G member 2-like [K05681]
- 109062651: ATP-binding cassette sub-family G member 2-like [K05681]
- abcg2d (109066244): LOW QUALITY PROTEIN: broad substrate specificity ATP-binding cassette transporter ABCG2d [K05681]
- 109068608: ATP-binding cassette sub-family G member 2-like [K05681]
- abcg2b (109073293): broad substrate specificity ATP-binding cassette transporter ABCG2b [K05681]
- 109081503: LOW QUALITY PROTEIN: ATP-binding cassette sub-family G member 2-like [K05681]
- 109104336: LOW QUALITY PROTEIN: broad substrate specificity ATP-binding cassette transporter ABCG2-like [K05681]
- slc22a6l (109049592): solute carrier family 22 member 6-like [K08203]
- 109079387: LOW QUALITY PROTEIN: solute carrier family 22 member 6-like [K08203]
- folr (109053182): folate receptor alpha-like [K13649]
- 109080599: LOW QUALITY PROTEIN: riboflavin-binding protein-like [K13649]
- 109045885: LOW QUALITY PROTEIN: solute carrier organic anion transporter family member 2B1-like [K14352]
- 109045950: solute carrier organic anion transporter family member 2B1-like [K14352]
- slc19a1 (109082951): folate transporter 1-like [K14609]
- slc46a1 (109078137): proton-coupled folate transporter-like [K14613]
- 109104820: LOW QUALITY PROTEIN: proton-coupled folate transporter-like [K14613]
- 109107886: proton-coupled folate transporter-like [K14613]
- 109092734: methylenetetrahydrofolate reductase-like [K25004; EC 1.5.1.53]
